MapMan bin: Coenzyme metabolism > FMN/FAD biosynthesis > pyrimidine reductase (PyrR)
Species: Arabidopsis thaliana
Database: MapMan bin assignment (MapMan store resource 532)
Identifier: 7.10.5
Parent bin: Coenzyme metabolism > FMN/FAD biosynthesis

Genes assigned to this bin (1):
- PHS1
